Peptidoglycan biosynthesis in Virgibacillus doumboii
Subsystem of 2697503.3 (emmamglass/ProbioticsAndWomensHealth), a genome-scale metabolic model of Virgibacillus doumboii. It holds 8 reactions and 10 genes.
The model file names no subsystems; reactions are grouped by the subsystem or pathway that their identifiers have in BiGG, VMH, KEGG or MetaCyc, so a group may be only a fragment of its pathway.
Gene identifiers with a prefix, such as pbut:DTO10_18315, appear to be sequence matches in KEGG and can belong to other species.

1. Undecaprenyl-diphosphate phosphohydrolase (rxn03901_c), EC 3.6.1.27
   Bactoprenyl diphosphate + H2O → Phosphate + 2 H+ + Undecaprenylphosphate  (cytosol)
   Genes: pbut:DTO10_18315 or lao:AOX59_08525

2. Udpmurac(Oyl-L-Ala-D-Gamma-Glu-L-Lys-D-Ala-D-Ala):Undecaprenyl-Phosphate Phospho-N-Acetylmuramoyl-Pentapeptide-Transferase (rxn03903_c), EC 2.7.8.13
   UDPMurAc(oyl-L-Ala-D-gamma-Glu-L-Lys-D-Ala-D-Ala) + Undecaprenylphosphate ⇌ MurAc(oyl-L-Ala-D-gamma-Glu-L-Lys-D-Ala-D-Ala)-diphospho- undecaprenol + UMP  (cytosol)
   Genes: lao:AOX59_01480

3. Udp-N-Acetylmuramoyl-L-Alanyl-Gamma-D-Glutamyl-Meso-2,6-Diaminopimeloyl-D-Alanyl-D-Alanine:Undecaprenyl-Phosphate Phospho-N-Acetylmuramoyl-Pentapeptide-Transferase (rxn03904_c), EC 2.7.8.13
   Undecaprenylphosphate + UDP-N-acetylmuramoyl-L-alanyl-D-glutamyl-6-carboxy-L-lysyl-D-alanyl- D-alanine ⇌ UMP + Undecaprenyl-diphospho-N-acetylmuramoyl-L-alanyl-D-glutamyl-meso-2-6-diaminopimeloyl-D-alanyl-D-alanine  (cytosol)
   Genes: lao:AOX59_01480

4. Udp-N-Acetyl-D-Glucosamine:Undecaprenyl-Diphospho-N-Acetylmuramoyl-L-Alanyl-Gamma-D-Glutamyl-Meso-2,6-Diaminopimeloyl-D-Alanyl-D-Alanine 4-Beta-N-Acetylglucosaminlytransferase (rxn03408_c), EC 2.4.1.227
   Undecaprenyl-diphospho-N-acetylmuramoyl-L-alanyl-D-glutamyl-meso-2-6-diaminopimeloyl-D-alanyl-D-alanine + UDP-N-acetylglucosamine ⇌ Undecaprenyl-diphospho-N-acetylmuramoyl--N-acetylglucosamine-L-ala-D-glu-meso-2-6-diaminopimeloyl-D-ala-D-ala + UDP  (cytosol)
   Genes: lxy:O159_16300 or lao:AOX59_09025

5. Udp-N-Acetyl-D-Glucosamine:N-Acetyl-Alpha-D-Muramyl(Oyl-L-Ala-Gamma-D-Glu-L-Lys-D-Ala-D-Ala)-Diphosphoundecaprenol 4-Beta-N-Acetylglucosaminlytransferase (rxn03933_c), EC 2.4.1.227
   MurAc(oyl-L-Ala-D-gamma-Glu-L-Lys-D-Ala-D-Ala)-diphospho- undecaprenol + UDP-N-acetylglucosamine ⇌ Undecaprenyl-diphospho-N-acetylmuramoyl-(N-acetylglucosamine)-L-alanyl-gamma-D-glutamyl-L-lysyl-D-alanyl-D-alanine + UDP  (cytosol)
   Genes: lxy:O159_16300 or lao:AOX59_09025

6. Udp-N-Acetylmuramoyl-L-Alanyl-D-Glutamyl-L-Lysine:Alanyl-D-Alanine Ligase (Adp-Forming) (rxn03140_c), EC 6.3.2.10
   UDP-N-acetylmuramoyl-L-alanyl-D-glutamyl-L-lysine + ATP + Ala-Ala ⇌ UDP-N-acetylmuramoyl-L-alanyl-D-glutamyl-L-lysyl-D-alanyl-D-alanine + ADP + Phosphate + H+  (cytosol)
   Genes: vne:CFK40_12940 or hmo:HM1_1592 or halk:CUU95_12670 or mmc:Mmcs_4665 or slac:SKTS_14590

7. UDP-N-acetylmuramoyl-L-alanyl-D-glutamate:L-lysine ligase (rxn02010_c), EC 6.3.2.7
   ATP + L-Lysine + UDP-N-acetylmuramoyl-L-alanyl-D-glutamate → UDP-N-acetylmuramoyl-L-alanyl-gamma-D-glutamyl-L-lysine + ADP + Phosphate + H+  (cytosol)

8. UDP-N-acetylmuramoyl-L-alanyl-D-glutamyl-L-lysine:alanyl-D-alanine (rxn03141_c), EC 6.3.2.10
   UDP-N-acetylmuramoyl-L-alanyl-gamma-D-glutamyl-L-lysine + ATP + Ala-Ala → UDPMurAc(oyl-L-Ala-D-gamma-Glu-L-Lys-D-Ala-D-Ala) + ADP + Phosphate + H+  (cytosol)